One subsystem of EMBL GEMs Pseudovibrio axinellae DSM 24994, a genome-scale metabolic model of Pseudovibrio axinellae DSM 24994: 3 reactions and 5 genes.
The model file names no subsystems; reactions are grouped by the subsystem or pathway that their identifiers have in BiGG, VMH, KEGG or MetaCyc, so a group may be only a fragment of its pathway.

1. Choline dehydrogenase, EC 1.1.1.1
   Choline + Nicotinamide adenine dinucleotide -> Betaine aldehyde + H+ + Nicotinamide adenine dinucleotide - reduced  (cytosol)
   Genes: WP_068005009.1 or WP_068009997.1

2. D amino acid oxidase, EC 1.4.3.3
   D-Alanine + H2O + O2 -> Hydrogen peroxide + Ammonium + Pyruvate  (cytosol)
   Genes: WP_068008943.1

3. G glutamyltransferase, EC 2.3.2.2
   L-Alanine + Reduced glutathione -> Cys-Gly + 5 L Glutamyl L alanine  (cytosol)
   Genes: WP_068005450.1 and WP_074881859.1

Genes: WP_068005009.1, WP_068009997.1, WP_068008943.1, WP_068005450.1, WP_074881859.1

Subsystem: Other Amino Acid Metabolism